Alpha-ribazole biosynthesis in Roseovarius gaetbuli

Class: Nucleoside biosynthesis. Proteins placed by automatic annotation (unreviewed entries).

Sub-pathway: alpha-ribazole from 5,6-dimethylbenzimidazole
Step 1 of 2: nicotinate-nucleotide--dimethylbenzimidazole phosphoribosyltransferase (EC 2.4.2.21). Genes: cobU (ROG8370_01463, A0A1X6YYH4)
  5,6-dimethylbenzimidazole + nicotinate beta-D-ribonucleotide = alpha-ribazole 5'-phosphate + nicotinate + H(+) [RHEA:11196]
